MapMan bin: External stimuli response > symbiont > symbiosis signalling pathway > transcription factor (NIN)
Species: Brassica napus
Database: MapMan bin assignment (PLAZA 5.0)
Identifier: 26.10.1.8
Parent bin: External stimuli response > symbiont > symbiosis signalling pathway

Genes assigned to this bin (33):
- C07p06340
- BNapus_Darmor_BZH_scaffold_146p00120
- C03p58040
- A01p15300
- C04p70460
- C06p50540
- C07p63800
- A04p32750
- C05p19260
- C07p61060
- C09p17700
- C04p04510
- C06p26290
- A09p14630
- A03p54920
- A07p15560
- A06p34150
- A03p63490
- C07p22920
- C01p19230
- A07p24720
- A06p16630
- C03p84870
- A07p41970
- C01p03630
- A07p03980
- A08p29310
- C08p20270
- C07p53310
- C03p28940
- A01p03290
- A03p24280
- A05p03810
